Choline biosynthesis III

Organism: Theobroma cacao
Source: Plant Reactome R-TCA-1119276; GO: choline biosynthetic process (GO:0042425)

Inferred computationally, by protein orthology, from the curated rice pathway; names of forms and residue numbers follow that pathway's proteins.

Parent pathway: Fatty acid and lipid metabolism

Steps in order:

(1) phosphoryl-choline+CTP->CDP-choline+diphosphate
ChoP + CTP => CDP-Cho + PPi
Location: cytosol
Catalyst: TCM_002035, choline-phosphate cytidylyltransferase activity (EC 2.7.7.15)
Where:
  ChoP = phosphocholine
  CDP-Cho = CDP-choline
Follows, from another pathway: Choline biosynthesis I
Next: step 2

(2) CDP-choline+1,2-diacylglycerol->phosphatidylcholine+CMP
DAG + CDP-Cho => PC + CMP
Location: cytosol
Catalyst: TCM_011351, diacylglycerol cholinephosphotransferase activity (EC 2.7.8.2)
Where:
  DAG = 1,2-diacyl-sn-glycerol
  PC = 1,2-diacyl-sn-glycero-3-phosphocholine
  CMP = cytidine 5'-monophosphate(2-)
Next: step 3

(3) phosphatidylcholine+H2O->choline+1,2-diacylglycerol-3-phosphate
PC [cytosol] + H2O => PA [cytosol] + Cho [cytosol]
Catalyst: phospholipase D [cytosol], D-type glycerophospholipase activity (EC 3.1.4.4)
Where:
  PA = phosphatidate(2-)
  Cho = choline
  phospholipase D = any of Homologues of phospholipase D, TCM_029016
  Homologues of phospholipase D = any of TCM_034306, TCM_000125

Genes (7): TCM_000125, TCM_002035, TCM_011351, TCM_027158, TCM_029016, TCM_034306, TCM_038087